Glycerophospholipid metabolism in Alicyclobacillus hesperidum DSM 12489
Subsystem of EMBL GEMs Alicyclobacillus hesperidum DSM 12489, a genome-scale metabolic model of Alicyclobacillus hesperidum DSM 12489. It holds 103 reactions and 14 genes.
The model file names no subsystems; reactions are grouped by the subsystem or pathway that their identifiers have in BiGG, VMH, KEGG or MetaCyc, so a group may be only a fragment of its pathway.

- Dodecanoyl-ACP (n-C12:0ACP) + H+ + Phosphate => Acyl carrier protein + Dodecanoly-phosphate (n-C12:0) in the cytosol. Acyl-(acyl carrier protein):phosphate acyltransferase (C12:0), encoded by WP_074693166.1.
- Dodecanoly-phosphate (n-C12:0) + Glycerol 3-phosphate => 1-dodecanoyl-sn-glycerol 3-phosphate + H+ + Phosphate in the cytosol. Acyl-phosphate:glycerol-3-phosphate acyltransferase (C12:0), encoded by WP_074693740.1.
- 1-dodecanoyl-sn-glycerol 3-phosphate + Dodecanoyl-ACP (n-C12:0ACP) => Acyl carrier protein + 1,2-didodecanoyl-sn-glycerol 3-phosphate in the cytosol. 1-tetradecanoyl-sn-glycerol 3-phosphate O-acyltransferase (n-C12:0) (EC 2.3.1.51), no gene assigned.
- CTP + H+ + 1,2-didodecanoyl-sn-glycerol 3-phosphate => CDP-1,2-didodecanoylglycerol + Diphosphate in the cytosol. CDP-diacylglycerol synthetase (n-C12:0) (EC 2.7.7.41), encoded by WP_006447006.1 or WP_006447022.1.
- CDP-1,2-didodecanoylglycerol + Glycerol 3-phosphate => CMP + H+ + Phosphatidylglycerophosphate (didodecanoyl, n-C12:0) in the cytosol. Phosphatidylglycerol synthase (n-C12:0) (EC 2.7.8.5), encoded by WP_040288631.1 or WP_040290205.1.
- H+ + Myristoyl-ACP (n-C14:0ACP) + Phosphate => Acyl carrier protein + Tetradecanoyl-phosphate (n-C14:0) in the cytosol. Acyl-(acyl carrier protein):phosphate acyltransferase (C14:0), encoded by WP_074693166.1.
- Glycerol 3-phosphate + Tetradecanoyl-phosphate (n-C14:0) => 1-tetradecanoyl-sn-glycerol 3-phosphate + H+ + Phosphate in the cytosol. Acyl-phosphate:glycerol-3-phosphate acyltransferase (C14:0), encoded by WP_074693740.1.
- 1-tetradecanoyl-sn-glycerol 3-phosphate + Myristoyl-ACP (n-C14:0ACP) => Acyl carrier protein + 1,2-ditetradecanoyl-sn-glycerol 3-phosphate in the cytosol. 1-tetradecanoyl-sn-glycerol 3-phosphate O-acyltransferase (n-C14:0) (EC 2.3.1.51), no gene assigned.
- CTP + H+ + 1,2-ditetradecanoyl-sn-glycerol 3-phosphate => CDP-1,2-ditetradecanoylglycerol + Diphosphate in the cytosol. CDP-diacylglycerol synthetase (n-C14:0) (EC 2.7.7.41), encoded by WP_006447006.1 or WP_006447022.1.
- CDP-1,2-ditetradecanoylglycerol + Glycerol 3-phosphate => CMP + H+ + Phosphatidylglycerophosphate (ditetradecanoyl, n-C14:0) in the cytosol. Phosphatidylglycerol synthase (n-C14:0), encoded by WP_040288631.1 or WP_040290205.1.
- H+ + Phosphate + Cis-tetradec-7-enoyl-[acyl-carrier protein] (n-C14:1) => Acyl carrier protein + Tetradecanoyl-phosphate (n-C14:1) in the cytosol. Acyl-(acyl carrier protein):phosphate acyltransferase (C14:1), encoded by WP_074693166.1.
- Glycerol 3-phosphate + Tetradecanoyl-phosphate (n-C14:1) => 1-tetradec-7-enoyl-sn-glycerol 3-phosphate + H+ + Phosphate in the cytosol. Acyl-phosphate:glycerol-3-phosphate acyltransferase (C14:1), encoded by WP_074693740.1.
- 1-tetradec-7-enoyl-sn-glycerol 3-phosphate + Cis-tetradec-7-enoyl-[acyl-carrier protein] (n-C14:1) => Acyl carrier protein + 1,2-ditetradec-7-enoyl-sn-glycerol 3-phosphate in the cytosol. 1-tetradec-7-enoyl-sn-glycerol 3-phosphate O-acyltransferase (n-C14:1) (EC 2.3.1.51), no gene assigned.
- CTP + H+ + 1,2-ditetradec-7-enoyl-sn-glycerol 3-phosphate => CDP-1,2-ditetradec-7-enoylglycerol + Diphosphate in the cytosol. CDP-diacylglycerol synthetase (n-C14:1) (EC 2.7.7.41), encoded by WP_006447022.1.
- CDP-1,2-ditetradec-7-enoylglycerol + Glycerol 3-phosphate => CMP + H+ + Phosphatidylglycerophosphate (ditetradec-7-enoyl, n-C14:1) in the cytosol. Phosphatidylglycerol synthase (n-C14:1), encoded by WP_040288631.1.
- H2O + Tetradecanoyl-phosphate (n-C14:1) => 2 H+ + Phosphate + Tetradecenoate (n-C14:1) in the cytosol. Acylphosphatase (C14:1), no gene assigned.
- 2-Acyl-sn-glycero-3-phosphoethanolamine (n-C14:1) + ATP + Tetradecenoate (n-C14:1) => AMP + Phosphatidylethanolamine (ditetradec-7-enoyl, n-C14:1) + Diphosphate in the cytosol. 2-acyl-glycerophospho-ethanolamine acyltransferase (n-C14:1), encoded by WP_074691510.1.
- 2-Acyl-sn-glycero-3-phosphoglycerol (n-C14:1) + ATP + Tetradecenoate (n-C14:1) => AMP + Phosphatidylglycerol (ditetradec-7-enoyl, n-C14:1) + Diphosphate in the cytosol. 2-acyl-glycerophospho-glycerol acyltransferase (n-C14:1), encoded by WP_074691510.1.
- H+ + Palmitoyl-ACP (n-C16:0ACP) + Phosphate => Acyl carrier protein + Hexadecanoyl-phosphate (n-C16:0) in the cytosol. Acyl-(acyl carrier protein):phosphate acyltransferase (C16:0), encoded by WP_074693166.1.
- Glycerol 3-phosphate + Hexadecanoyl-phosphate (n-C16:0) => 1-hexadecanoyl-sn-glycerol 3-phosphate + H+ + Phosphate in the cytosol. Acyl-phosphate:glycerol-3-phosphate acyltransferase (C16:0), encoded by WP_074693740.1.
- 1-hexadecanoyl-sn-glycerol 3-phosphate + Palmitoyl-ACP (n-C16:0ACP) => Acyl carrier protein + 1,2-dihexadecanoyl-sn-glycerol 3-phosphate in the cytosol. 1-hexadecanoyl-sn-glycerol 3-phosphate O-acyltransferase (n-C16:0) (EC 2.3.1.51), encoded by WP_083341308.1.
- CTP + H+ + 1,2-dihexadecanoyl-sn-glycerol 3-phosphate => CDP-1,2-dihexadecanoylglycerol + Diphosphate in the cytosol. CDP-diacylglycerol synthetase (n-C16:0) (EC 2.7.7.41), encoded by WP_006447006.1 or WP_006447022.1.
- CDP-1,2-dihexadecanoylglycerol + Glycerol 3-phosphate => CMP + H+ + Phosphatidylglycerophosphate (dihexadecanoyl, n-C16:0) in the cytosol. Phosphatidylglycerol synthase (n-C16:0) (EC 2.7.8.5), encoded by WP_040288631.1 or WP_040290205.1.
- CDP-1,2-dihexadecanoylglycerol + L-Serine => CMP + H+ + Phosphatidylserine (dihexadecanoyl, n-C16:0) in the cytosol. Phosphatidylserine syntase (n-C16:0) (EC 2.7.8.8), no gene assigned.
- H+ + Phosphatidylserine (dihexadecanoyl, n-C16:0) => CO2 + Phosphatidylethanolamine (dihexadecanoyl, n-C16:0) in the cytosol. Phosphatidylserine decarboxylase (n-C16:0) (EC 4.1.1.65), encoded by WP_074693216.1.
- H+ + Cis-hexadec-9-enoyl-[acyl-carrier protein] (n-C16:1) + Phosphate => Acyl carrier protein + Hexadecanoyl-phosphate (n-C16:1) in the cytosol. Acyl-(acyl carrier protein):phosphate acyltransferase (C16:1), encoded by WP_074693166.1.
- Glycerol 3-phosphate + Hexadecanoyl-phosphate (n-C16:1) => 1-hexadec-9-enoyl-sn-glycerol 3-phosphate + H+ + Phosphate in the cytosol. Acyl-phosphate:glycerol-3-phosphate acyltransferase (C16:1), encoded by WP_074693740.1.
- 1-hexadec-9-enoyl-sn-glycerol 3-phosphate + Cis-hexadec-9-enoyl-[acyl-carrier protein] (n-C16:1) => Acyl carrier protein + 1,2-dihexadec-9-enoyl-sn-glycerol 3-phosphate in the cytosol. 1-hexadec-7-enoyl-sn-glycerol 3-phosphate O-acyltransferase (n-C16:1) (EC 2.3.1.51), encoded by WP_083341308.1.
- CTP + H+ + 1,2-dihexadec-9-enoyl-sn-glycerol 3-phosphate => CDP-1,2-dihexadec-9-enoylglycerol + Diphosphate in the cytosol. CDP-diacylglycerol synthetase (n-C16:1) (EC 2.7.7.41), encoded by WP_006447006.1 or WP_006447022.1.
- CDP-1,2-dihexadec-9-enoylglycerol + Glycerol 3-phosphate => CMP + H+ + Phosphatidylglycerophosphate (dihexadec-9-enoyl, n-C16:1) in the cytosol. Phosphatidylglycerol synthase (n-C16:1) (EC 2.7.8.5), encoded by WP_040288631.1 or WP_040290205.1.
- H+ + Octadecanoyl-ACP (n-C18:0ACP) + Phosphate => Acyl carrier protein + Octadecanoyl-phosphate (n-C18:0) in the cytosol. Acyl-(acyl carrier protein):phosphate acyltransferase (C18:0), encoded by WP_074693166.1.
- Glycerol 3-phosphate + Octadecanoyl-phosphate (n-C18:0) => 1-octadecanoyl-sn-glycerol 3-phosphate + H+ + Phosphate in the cytosol. Acyl-phosphate:glycerol-3-phosphate acyltransferase (C18:0), encoded by WP_074693740.1.
- 1-octadecanoyl-sn-glycerol 3-phosphate + Octadecanoyl-ACP (n-C18:0ACP) => Acyl carrier protein + 1,2-dioctadecanoyl-sn-glycerol 3-phosphate in the cytosol. 1-octadecanoyl-sn-glycerol 3-phosphate O-acyltransferase (n-C18:0) (EC 2.3.1.51), encoded by WP_083341308.1.
- CTP + H+ + 1,2-dioctadecanoyl-sn-glycerol 3-phosphate => CDP-1,2-dioctadecanoylglycerol + Diphosphate in the cytosol. CDP-diacylglycerol synthetase (n-C18:0) (EC 2.7.7.41), encoded by WP_006447006.1 or WP_006447022.1.
- CDP-1,2-dioctadecanoylglycerol + Glycerol 3-phosphate => CMP + H+ + Phosphatidylglycerophosphate (dioctadecanoyl, n-C18:0) in the cytosol. Phosphatidylglycerol synthase (n-C18:0) (EC 2.7.8.5), encoded by WP_040288631.1 or WP_040290205.1.
- H+ + Cis-octadec-11-enoyl-[acyl-carrier protein] (n-C18:1) + Phosphate => Acyl carrier protein + Octadecanoyl-phosphate (n-C18:1) in the cytosol. Acyl-(acyl carrier protein):phosphate acyltransferase (C18:1), encoded by WP_074693166.1.
- Glycerol 3-phosphate + Octadecanoyl-phosphate (n-C18:1) => 1-octadec-11-enoyl-sn-glycerol 3-phosphate + H+ + Phosphate in the cytosol. Acyl-phosphate:glycerol-3-phosphate acyltransferase (C18:1), encoded by WP_074693740.1.
- 1-octadec-11-enoyl-sn-glycerol 3-phosphate + Cis-octadec-11-enoyl-[acyl-carrier protein] (n-C18:1) => Acyl carrier protein + 1,2-dioctadec-11-enoyl-sn-glycerol 3-phosphate in the cytosol. 1-octadec-7-enoyl-sn-glycerol 3-phosphate O-acyltransferase (n-C18:1) (EC 2.3.1.51), encoded by WP_083341308.1.
- CTP + H+ + 1,2-dioctadec-11-enoyl-sn-glycerol 3-phosphate => CDP-1,2-dioctadec-11-enoylglycerol + Diphosphate in the cytosol. CDP-diacylglycerol synthetase (n-C18:1) (EC 2.7.7.41), encoded by WP_006447006.1 or WP_006447022.1.
- CDP-1,2-dioctadec-11-enoylglycerol + Glycerol 3-phosphate => CMP + H+ + Phosphatidylglycerophosphate (dioctadec-11-enoyl, n-C18:1) in the cytosol. Phosphatidylglycerol synthase (n-C18:1) (EC 2.7.8.5), encoded by WP_040288631.1 or WP_040290205.1.
- 2-dodecanoyl-sn-glycerol 3-phosphate + H2O => Dodecanoate (n-C12:0) + Glycerol 3-phosphate + 2 H+ in the cytosol. Lysophospholipase L2 (2-acylglycerophosphotidate, n-C12:0) (EC 3.1.1.5), no gene assigned.
- 2-Acyl-sn-glycero-3-phosphoethanolamine (n-C12:0) + ATP + Dodecanoate (n-C12:0) => AMP + Phosphatidylethanolamine (didodecanoyl, n-C12:0) + Diphosphate in the cytosol. 2-acyl-glycerophospho-ethanolamine acyltransferase (n-C12:0), encoded by WP_074691510.1.
- 2-Acyl-sn-glycero-3-phosphoglycerol (n-C12:0) + ATP + Dodecanoate (n-C12:0) => AMP + Phosphatidylglycerol (didodecanoyl, n-C12:0) + Diphosphate in the cytosol. 2-acyl-glycerophospho-glycerol acyltransferase (n-C12:0), encoded by WP_074691510.1.
- Dodecanoyl-ACP (n-C12:0ACP) + Glycerol 3-phosphate => 1-dodecanoyl-sn-glycerol 3-phosphate + Acyl carrier protein in the cytosol. Glycerol-3-phosphate acyltransferase (C12:0) (EC 2.3.1.15), encoded by WP_074693166.1.
- Glycerol 3-phosphate + Myristoyl-ACP (n-C14:0ACP) => 1-tetradecanoyl-sn-glycerol 3-phosphate + Acyl carrier protein in the cytosol. Glycerol-3-phosphate acyltransferase (C14:0) (EC 2.3.1.15), encoded by WP_074693166.1.
- Glycerol 3-phosphate + Palmitoyl-ACP (n-C16:0ACP) => 1-hexadecanoyl-sn-glycerol 3-phosphate + Acyl carrier protein in the cytosol. Glycerol-3-phosphate acyltransferase (C16:0) (EC 2.3.1.15), encoded by WP_074693166.1.
- Glycerol 3-phosphate + Cis-hexadec-9-enoyl-[acyl-carrier protein] (n-C16:1) => 1-hexadec-9-enoyl-sn-glycerol 3-phosphate + Acyl carrier protein in the cytosol. Glycerol-3-phosphate acyltransferase (C16:1) (EC 2.3.1.15), encoded by WP_074693166.1.
- Glycerol 3-phosphate + Octadecanoyl-ACP (n-C18:0ACP) => 1-octadecanoyl-sn-glycerol 3-phosphate + Acyl carrier protein in the cytosol. Glycerol-3-phosphate acyltransferase (C18:0) (EC 2.3.1.15), encoded by WP_074693166.1.
- Glycerol 3-phosphate + Cis-octadec-11-enoyl-[acyl-carrier protein] (n-C18:1) => 1-octadec-11-enoyl-sn-glycerol 3-phosphate + Acyl carrier protein in the cytosol. Glycerol-3-phosphate acyltransferase (C18:1) (EC 2.3.1.15), encoded by WP_074693166.1.
- Glycerol 3-phosphate + NAD+ <=> Dihydroxyacetone phosphate + H+ + NADH in the cytosol. Glycerol-3-phosphate dehydrogenase (NAD) (EC 1.1.1.94), encoded by WP_040290021.1.
- Glycerol 3-phosphate + Menaquinone 7 => Dihydroxyacetone phosphate + Menaquinol 7 in the cytosol. Glycerol 3 phosphate dehydrogenase  menaquinone 7, encoded by WP_074692872.1.
- 2-tetradec-7-enoyl-sn-glycerol 3-phosphate + H2O => Glycerol 3-phosphate + 2 H+ + Tetradecenoate (n-C14:1) in the cytosol. Lysophospholipase L2 (2-acylglycerophosphotidate, n-C14:1) (EC 3.1.1.5), no gene assigned.
- 2-hexadec-9-enoyl-sn-glycerol 3-phosphate + H2O => Glycerol 3-phosphate + 2 H+ + Hexadecenoate (n-C16:1) in the cytosol. Lysophospholipase L2 (2-acylglycerophosphotidate, n-C16:1), no gene assigned.
- 2-Acyl-sn-glycero-3-phosphoethanolamine (n-C16:1) + ATP + Hexadecenoate (n-C16:1) => AMP + Phosphatidylethanolamine (dihexadec-9enoyl, n-C16:1) + Diphosphate in the cytosol. 2-acyl-glycerophospho-ethanolamine acyltransferase (n-C16:1), encoded by WP_074691510.1.
- 2-Acyl-sn-glycero-3-phosphoglycerol (n-C16:1) + ATP + Hexadecenoate (n-C16:1) => AMP + Phosphatidylglycerol (dihexadec-9-enoyl, n-C16:1) + Diphosphate in the cytosol. 2-acyl-glycerophospho-glycerol acyltransferase (n-C16:1), encoded by WP_074691510.1.
- 2-octadec-11-enoyl-sn-glycerol 3-phosphate + H2O => Glycerol 3-phosphate + 2 H+ + Octadecenoate (n-C18:1) in the cytosol. Lysophospholipase L2 (2-acylglycerophosphotidate, n-C18:1), no gene assigned.
- 2-Acyl-sn-glycero-3-phosphoethanolamine (n-C18:1) + ATP + Octadecenoate (n-C18:1) => AMP + Phosphatidylethanolamine (dioctadec-11-enoyl, n-C18:1) + Diphosphate in the cytosol. 2-acyl-glycerophospho-ethanolamine acyltransferase (n-C18:1), encoded by WP_074691510.1.
- 2-Acyl-sn-glycero-3-phosphoglycerol (n-C18:1) + ATP + Octadecenoate (n-C18:1) => AMP + Phosphatidylglycerol (dioctadec-11-enoyl, n-C18:1) + Diphosphate in the cytosol. 2-acyl-glycerophospho-glycerol acyltransferase (n-C18:1), encoded by WP_074691510.1.
- 2-Acyl-sn-glycero-3-phosphoethanolamine (n-C16:0) + H2O => Sn-Glycero-3-phosphoethanolamine + H+ + Hexadecanoate (n-C16:0) in the cytosol. Lysophospholipase L2 (2-acylglycerophosphoethanolamine, n-C16:0) (EC 3.1.1.5), encoded by WP_074693472.1.
- Sn-Glycero-3-phosphoethanolamine + H2O => Ethanolamine + Glycerol 3-phosphate + H+ in the cytosol. Glycerophosphodiester phosphodiesterase (Glycerophosphoethanolamine) (EC 3.1.4.46), encoded by WP_040288221.1 or WP_074692077.1.
- 2-Acyl-sn-glycero-3-phosphoethanolamine (n-C16:0) + ATP + Hexadecanoate (n-C16:0) => AMP + Phosphatidylethanolamine (dihexadecanoyl, n-C16:0) + Diphosphate in the cytosol. 2-acyl-glycerophospho-ethanolamine acyltransferase (n-C16:0) (EC 2.3.1.40), encoded by WP_074691510.1.
- 2-Acyl-sn-glycero-3-phosphoglycerol (n-C16:0) + ATP + Hexadecanoate (n-C16:0) => AMP + Phosphatidylglycerol (dihexadecanoyl, n-C16:0) + Diphosphate in the cytosol. 2-acyl-glycerophospho-glycerol acyltransferase (n-C16:0), encoded by WP_074691510.1.
- 2-Acyl-sn-glycero-3-phosphoglycerol (n-C12:0) + H2O => Dodecanoate (n-C12:0) + Glycerophosphoglycerol + H+ in the cytosol. Lysophospholipase L2 (2-acylglycerophosphoglycerol, n-C12:0), no gene assigned.
- Glycerophosphoglycerol + H2O => Glycerol + Glycerol 3-phosphate + H+ in the cytosol. Glycerophosphodiester phosphodiesterase (Glycerophosphoglycerol) (EC 3.1.4.46), encoded by WP_040288221.1.
- 2-Acyl-sn-glycero-3-phosphoglycerol (n-C14:0) + H2O => Glycerophosphoglycerol + H+ + Tetradecanoate (n-C14:0) in the cytosol. Lysophospholipase L2 (2-acylglycerophosphoglycerol, n-C14:0), no gene assigned.
- 2-Acyl-sn-glycero-3-phosphoethanolamine (n-C14:0) + ATP + Tetradecanoate (n-C14:0) => AMP + Phosphatidylethanolamine (ditetradecanoyl, n-C14:0) + Diphosphate in the cytosol. 2-acyl-glycerophospho-ethanolamine acyltransferase (n-C14:0), encoded by WP_074691510.1.
- 2-Acyl-sn-glycero-3-phosphoglycerol (n-C14:0) + ATP + Tetradecanoate (n-C14:0) => AMP + Phosphatidylglycerol (ditetradecanoyl, n-C14:0) + Diphosphate in the cytosol. 2-acyl-glycerophospho-glycerol acyltransferase (n-C14:0), encoded by WP_074691510.1.
- 2-Acyl-sn-glycero-3-phosphoglycerol (n-C14:1) + H2O => Glycerophosphoglycerol + H+ + Tetradecenoate (n-C14:1) in the cytosol. Lysophospholipase L2 (2-acylglycerophosphoglycerol, n-C14:1), no gene assigned.
- 2-Acyl-sn-glycero-3-phosphoglycerol (n-C16:0) + H2O => Glycerophosphoglycerol + H+ + Hexadecanoate (n-C16:0) in the cytosol. Lysophospholipase L2 (2-acylglycerophosphoglycerol, n-C16:0), no gene assigned.
- 2-Acyl-sn-glycero-3-phosphoglycerol (n-C16:1) + H2O => Glycerophosphoglycerol + H+ + Hexadecenoate (n-C16:1) in the cytosol. Lysophospholipase L2 (2-acylglycerophosphoglycerol, n-C16:1), no gene assigned.
- 2-Acyl-sn-glycero-3-phosphoglycerol (n-C18:0) + H2O => Glycerophosphoglycerol + H+ + Octadecanoate (n-C18:0) in the cytosol. Lysophospholipase L2 (2-acylglycerophosphoglycerol, n-C18:0), no gene assigned.
- 2-Acyl-sn-glycero-3-phosphoethanolamine (n-C18:0) + ATP + Octadecanoate (n-C18:0) => AMP + Phosphatidylethanolamine (dioctadecanoyl, n-C18:0) + Diphosphate in the cytosol. 2-acyl-glycerophospho-ethanolamine acyltransferase (n-C18:0) (EC 2.3.1.40), encoded by WP_074691510.1.
- 2-Acyl-sn-glycero-3-phosphoglycerol (n-C18:0) + ATP + Octadecanoate (n-C18:0) => AMP + Phosphatidylglycerol (dioctadecanoyl, n-C18:0) + Diphosphate in the cytosol. 2-acyl-glycerophospho-glycerol acyltransferase (n-C18:0), encoded by WP_074691510.1.
- 2-Acyl-sn-glycero-3-phosphoglycerol (n-C18:1) + H2O => Glycerophosphoglycerol + H+ + Octadecenoate (n-C18:1) in the cytosol. Lysophospholipase L2 (2-acylglycerophosphoglycerol, n-C18:1), no gene assigned.
- H2O + Phosphatidylglycerophosphate (didodecanoyl, n-C12:0) => Phosphatidylglycerol (didodecanoyl, n-C12:0) + Phosphate in the periplasm. Phosphatidylglycerol phosphate phosphatase (periplasm, n-C14:0) (EC 3.1.3.27), no gene assigned.
- H2O + Phosphatidylglycerol (didodecanoyl, n-C12:0) => 2-Acyl-sn-glycero-3-phosphoglycerol (n-C12:0) + Dodecanoate (n-C12:0) + H+ in the periplasm. Phospholipase A1 (phosphatidylglycerol, n-C12:0) (periplasm), no gene assigned.
- H2O + Phosphatidylglycerophosphate (ditetradecanoyl, n-C14:0) => Phosphatidylglycerol (ditetradecanoyl, n-C14:0) + Phosphate in the periplasm. Phosphatidylglycerol phosphate phosphatase (periplasm, n-C14:0), no gene assigned.
- H2O + Phosphatidylglycerol (ditetradecanoyl, n-C14:0) => 2-Acyl-sn-glycero-3-phosphoglycerol (n-C14:0) + H+ + Tetradecanoate (n-C14:0) in the periplasm. Phospholipase A1 (phosphatidylglycerol, n-C14:0) (periplasm), no gene assigned.
- H2O + Phosphatidylglycerophosphate (ditetradec-7-enoyl, n-C14:1) => Phosphatidylglycerol (ditetradec-7-enoyl, n-C14:1) + Phosphate in the periplasm. Phosphatidylglycerol phosphate phosphatase (periplasm, n-C14:1), no gene assigned.
- H2O + Phosphatidylglycerol (ditetradec-7-enoyl, n-C14:1) => 2-Acyl-sn-glycero-3-phosphoglycerol (n-C14:1) + H+ + Tetradecenoate (n-C14:1) in the periplasm. Phospholipase A1 (phosphatidylglycerol, n-C14:1) (periplasm), no gene assigned.
- H2O + Phosphatidylglycerophosphate (dihexadecanoyl, n-C16:0) => Phosphatidylglycerol (dihexadecanoyl, n-C16:0) + Phosphate in the periplasm. Phosphatidylglycerol phosphate phosphatase (periplasm, n-C16:0) (EC 3.1.3.27), no gene assigned.
- H2O + Phosphatidylglycerol (dihexadecanoyl, n-C16:0) => 2-Acyl-sn-glycero-3-phosphoglycerol (n-C16:0) + H+ + Hexadecanoate (n-C16:0) in the periplasm. Phospholipase A1 (phosphatidylglycerol, n-C16:0) (periplasm), no gene assigned.
- H2O + Phosphatidylglycerophosphate (dihexadec-9-enoyl, n-C16:1) => Phosphatidylglycerol (dihexadec-9-enoyl, n-C16:1) + Phosphate in the periplasm. Phosphatidylglycerol phosphate phosphatase (periplasm, n-C16:1) (EC 3.1.3.27), no gene assigned.
- H2O + Phosphatidylglycerol (dihexadec-9-enoyl, n-C16:1) => 2-Acyl-sn-glycero-3-phosphoglycerol (n-C16:1) + H+ + Hexadecenoate (n-C16:1) in the periplasm. Phospholipase A1 (phosphatidylglycerol, n-C16:1) (periplasm), no gene assigned.
- H2O + Phosphatidylglycerophosphate (dioctadecanoyl, n-C18:0) => Phosphatidylglycerol (dioctadecanoyl, n-C18:0) + Phosphate in the periplasm. Phosphatidylglycerol phosphate phosphatase (periplasm, n-C18:0) (EC 3.1.3.27), no gene assigned.
- H2O + Phosphatidylglycerol (dioctadecanoyl, n-C18:0) => 2-Acyl-sn-glycero-3-phosphoglycerol (n-C18:0) + H+ + Octadecanoate (n-C18:0) in the periplasm. Phospholipase A1 (phosphatidylglycerol, n-C18:0) (periplasm), no gene assigned.
- H2O + Phosphatidylglycerophosphate (dioctadec-11-enoyl, n-C18:1) => Phosphatidylglycerol (dioctadec-11-enoyl, n-C18:1) + Phosphate in the periplasm. Phosphatidylglycerol phosphate phosphatase (periplasm, n-C18:1) (EC 3.1.3.27), no gene assigned.
- H2O + Phosphatidylglycerol (dioctadec-11-enoyl, n-C18:1) => 2-Acyl-sn-glycero-3-phosphoglycerol (n-C18:1) + H+ + Octadecenoate (n-C18:1) in the periplasm. Phospholipase A1 (phosphatidylglycerol, n-C18:1) (periplasm), no gene assigned.
- H2O + 1,2-didodecanoyl-sn-glycerol 3-phosphate => 2-dodecanoyl-sn-glycerol 3-phosphate + Dodecanoate (n-C12:0) in the periplasm. Phospholipase A1 (phosphatidate, n-C12:0) (periplasm) (EC 3.1.1.32), no gene assigned.
- H2O + 1,2-ditetradec-7-enoyl-sn-glycerol 3-phosphate => 2-tetradec-7-enoyl-sn-glycerol 3-phosphate + Tetradecenoate (n-C14:1) in the periplasm. Phospholipase A1 (phosphatidate, n-C14:1) (periplasm) (EC 3.1.1.32), no gene assigned.
- H2O + 1,2-dihexadec-9-enoyl-sn-glycerol 3-phosphate => 2-hexadec-9-enoyl-sn-glycerol 3-phosphate + Hexadecenoate (n-C16:1) in the periplasm. Phospholipase A1 (phosphatidate, n-C16:1) (periplasm), no gene assigned.
- H2O + 1,2-dioctadec-11-enoyl-sn-glycerol 3-phosphate => 2-octadec-11-enoyl-sn-glycerol 3-phosphate + Octadecenoate (n-C18:1) in the periplasm. Phospholipase A1 (phosphatidate, n-C18:1) (periplasm), no gene assigned.
- H2O + Phosphatidylethanolamine (didodecanoyl, n-C12:0) => 2-Acyl-sn-glycero-3-phosphoethanolamine (n-C12:0) + Dodecanoate (n-C12:0) + H+ in the periplasm. Phospholipase A1 (phosphatidylethanolamine, n-C12:0) (periplasm), no gene assigned.
- H2O + Phosphatidylethanolamine (ditetradecanoyl, n-C14:0) => 2-Acyl-sn-glycero-3-phosphoethanolamine (n-C14:0) + H+ + Tetradecanoate (n-C14:0) in the periplasm. Phospholipase A1 (phosphatidylethanolamine, n-C14:0) (periplasm), no gene assigned.
- H2O + Phosphatidylethanolamine (ditetradec-7-enoyl, n-C14:1) => 2-Acyl-sn-glycero-3-phosphoethanolamine (n-C14:1) + H+ + Tetradecenoate (n-C14:1) in the periplasm. Phospholipase A1 (phosphatidylethanolamine, n-C14:1) (periplasm), no gene assigned.
- H2O + Phosphatidylethanolamine (dihexadecanoyl, n-C16:0) => 2-Acyl-sn-glycero-3-phosphoethanolamine (n-C16:0) + H+ + Hexadecanoate (n-C16:0) in the periplasm. Phospholipase A1 (phosphatidylethanolamine, n-C16:0) (periplasm) (EC 3.1.1.32), no gene assigned.
- H2O + Phosphatidylethanolamine (dihexadec-9enoyl, n-C16:1) => 2-Acyl-sn-glycero-3-phosphoethanolamine (n-C16:1) + H+ + Hexadecenoate (n-C16:1) in the periplasm. Phospholipase A1 (phosphatidylethanolamine, n-C16:1) (periplasm), no gene assigned.
- H2O + Phosphatidylethanolamine (dioctadecanoyl, n-C18:0) => 2-Acyl-sn-glycero-3-phosphoethanolamine (n-C18:0) + H+ + Octadecanoate (n-C18:0) in the periplasm. Phospholipase A1 (phosphatidylethanolamine, n-C18:0) (periplasm) (EC 3.1.1.32), no gene assigned.
- H2O + Phosphatidylethanolamine (dioctadec-11-enoyl, n-C18:1) => 2-Acyl-sn-glycero-3-phosphoethanolamine (n-C18:1) + H+ + Octadecenoate (n-C18:1) in the periplasm. Phospholipase A1 (phosphatidylethanolamine, n-C18:1) (periplasm), no gene assigned.
- H2O + 1,2-ditetradecanoyl-sn-glycerol 3-phosphate => 1-tetradecanoyl-sn-glycerol 3-phosphate + H+ + Tetradecanoate (n-C14:0) in the periplasm. Phospholipase A2 (phosphatidate, n-C14:0) (periplasm) (EC 3.1.1.4), no gene assigned.
- 1-tetradecanoyl-sn-glycerol 3-phosphate + H2O => Glycerol 3-phosphate + H+ + Tetradecanoate (n-C14:0) in the periplasm. Lysophospholipase L1 (2-acylglycerophosphotidate, n-C14:0) (periplasm) (EC 3.1.1.5), no gene assigned.
- H2O + 1,2-dioctadecanoyl-sn-glycerol 3-phosphate => 1-octadecanoyl-sn-glycerol 3-phosphate + H+ + Octadecanoate (n-C18:0) in the periplasm. Phospholipase A2 (phosphatidate, n-C18:0) (periplasm) (EC 3.1.1.4), no gene assigned.
- 1-octadecanoyl-sn-glycerol 3-phosphate + H2O => Glycerol 3-phosphate + H+ + Octadecanoate (n-C18:0) in the periplasm. Lysophospholipase L1 (2-acylglycerophosphotidate, n-C18:0) (periplasm) (EC 3.1.1.5), no gene assigned.

Genes: WP_074691510.1, WP_074693166.1, WP_083341308.1, WP_074693740.1, WP_006447006.1, WP_006447022.1, WP_040290021.1, WP_074692872.1, WP_040288221.1, WP_074692077.1, WP_074693472.1, WP_040288631.1, WP_040290205.1, WP_074693216.1